One subsystem of ecModel_batch_improved (Yeast-Species-GEMs, ec_Eremothecium_sinecaudum_GEM), a genome-scale metabolic model of Eremothecium sinecaudum: 24 reactions and 7 genes.

- 3-aminopropanal + H2O + NAD => beta-alanine + 2 H+ + NADH in the cytoplasm. aldehyde dehydrogenase (3-aminopropanal, NAD) (EC 1.2.1.3), encoded by A0A0X8HRE3_9SACH.
- H2O + NAD + phenylacetaldehyde => 2 H+ + NADH + phenylacetic acid in the cytoplasm. aldehyde dehydrogenase (phenylacetaldehyde, NAD) (EC 1.2.1.3), encoded by A0A0X8HRE3_9SACH.
- acetaldehyde + H2O + NAD => acetate + H+ + NADH in the cytoplasm. acetaldehyde dehydrogenase (EC 1.2.1.3), encoded by A0A0X8HRE3_9SACH or A0A0X8HR92_9SACH.
- 2-oxoadipic acid + L-glutamate => 2-oxoglutarate + L-2-aminoadipate in the cytoplasm. 2-aminoadipate transaminase (EC 2.6.1.39, 2.6.1.57, 2.6.1.7), encoded by A0A0X8HUV6_9SACH or A0A109UXD9_9SACH.
- 2-oxoglutarate + L-phenylalanine => keto-phenylpyruvate + L-glutamate in the cytoplasm. phenylalanine transaminase (EC 2.6.1.39, 2.6.1.57), encoded by A0A0X8HUV6_9SACH.
- keto-phenylpyruvate + L-glutamate => 2-oxoglutarate + L-phenylalanine in the cytoplasm. phenylalanine transaminase (reversible) (EC 2.6.1.39, 2.6.1.57), encoded by A0A0X8HUV6_9SACH.
- 2-oxoglutarate + L-tryptophan => indole-3-pyruvate + L-glutamate in the cytoplasm. tryptophan transaminase (EC 2.6.1.39, 2.6.1.57), encoded by A0A0X8HUV6_9SACH.
- 3-(imidazol-4-yl)-2-oxopropyl dihydrogen phosphate + L-glutamate => 2-oxoglutarate + L-histidinol phosphate in the cytoplasm. histidinol-phosphate transaminase (EC 2.6.1.9), encoded by A0A109UZY9_9SACH.
- 2-oxoglutarate + L-2-aminoadipate => 2-oxoadipic acid + L-glutamate in the cytoplasm. 2-aminoadipate transaminase (reversible) (EC 2.6.1.39, 2.6.1.57, 2.6.1.7), encoded by A0A0X8HUV6_9SACH or A0A109UXD9_9SACH.
- 3-(4-hydroxyphenyl)pyruvate + L-glutamate => 2-oxoglutarate + L-tyrosine in the cytoplasm. tyrosine transaminase (EC 2.6.1.39, 2.6.1.57), encoded by A0A0X8HUV6_9SACH.
- 2-oxoglutarate + L-tyrosine => 3-(4-hydroxyphenyl)pyruvate + L-glutamate in the cytoplasm. tyrosine transaminase (reversible) (EC 2.6.1.39, 2.6.1.57), encoded by A0A0X8HUV6_9SACH.
- L-glutamate + oxaloacetate => pmet_r_0216_REV in the cytoplasm. aspartate transaminase (reversible) (arm), encoded by A0A0X8HUJ6_9SACH or A0A125RDX8_9SACH.
- 4.8393e-07 prot_A0A0X8HUJ6 + pmet_r_0216_REV => 2-oxoglutarate + L-aspartate in the cytoplasm. aspartate transaminase (reversible) (No1), encoded by A0A0X8HUJ6_9SACH.
- 2-oxoglutarate + L-aspartate => pmet_r_0216 in the cytoplasm. aspartate transaminase (arm), encoded by A0A0X8HUJ6_9SACH or A0A125RDX8_9SACH.
- pmet_r_0216 + 8.6266e-07 prot_A0A0X8HUJ6 => L-glutamate + oxaloacetate in the cytoplasm. aspartate transaminase (No1), encoded by A0A0X8HUJ6_9SACH.
- pmet_r_0216 + 8.6266e-07 prot_A0A125RDX8 => L-glutamate + oxaloacetate in the cytoplasm. aspartate transaminase (No2), encoded by A0A125RDX8_9SACH.
- 2-oxoglutarate + erythro-4-hydroxy-L-glutamic acid + 8.6266e-07 prot_A0A0X8HUJ6 => 4-hydroxy-2-oxoglutarate + L-glutamate in the cytoplasm. L-erythro-4-hydroxyglutamate:2-oxoglutarate aminotransferase (No1), encoded by A0A0X8HUJ6_9SACH.
- 4.8393e-07 prot_A0A125RDX8 + pmet_r_0216_REV => 2-oxoglutarate + L-aspartate in the cytoplasm. aspartate transaminase (reversible) (No2), encoded by A0A125RDX8_9SACH.
- L-glutamate + oxaloacetate => 2-oxoglutarate + L-aspartate in the mitochondrion. aspartate transaminase (EC 2.6.1.1), encoded by A0A125RDX8_9SACH.
- 2-oxoglutarate + erythro-4-hydroxy-L-glutamic acid => 4-hydroxy-2-oxoglutarate + L-glutamate in the mitochondrion. L-erythro-4-hydroxyglutamate:2-oxoglutarate aminotransferase (EC 2.6.1.1), encoded by A0A125RDX8_9SACH.
- 2-oxoglutarate [peroxisome] + L-aspartate [peroxisome] + 8.6266e-07 prot_A0A0X8HUJ6 [cytoplasm] => L-glutamate [peroxisome] + oxaloacetate [peroxisome]. aspartate transaminase (No1), encoded by A0A0X8HUJ6_9SACH.
- 3-(4-hydroxyphenyl)pyruvate [peroxisome] + L-glutamate [peroxisome] + 1.9841e-05 prot_A0A0X8HUJ6 [cytoplasm] => 2-oxoglutarate [peroxisome] + L-tyrosine [peroxisome]. tyrosine transaminase (No1), encoded by A0A0X8HUJ6_9SACH.
- 2-oxoglutarate [peroxisome] + erythro-4-hydroxy-L-glutamic acid [peroxisome] + 8.6266e-07 prot_A0A0X8HUJ6 [cytoplasm] => 4-hydroxy-2-oxoglutarate [peroxisome] + L-glutamate [peroxisome]. L-erythro-4-hydroxyglutamate:2-oxoglutarate aminotransferase (No1), encoded by A0A0X8HUJ6_9SACH.
- L-glutamate [peroxisome] + oxaloacetate [peroxisome] + 4.8393e-07 prot_A0A0X8HUJ6 [cytoplasm] => 2-oxoglutarate [peroxisome] + L-aspartate [peroxisome]. aspartate transaminase (reversible) (No1), encoded by A0A0X8HUJ6_9SACH.

Genes: A0A0X8HUV6_9SACH, A0A109UXD9_9SACH, A0A0X8HRE3_9SACH, A0A125RDX8_9SACH, A0A109UZY9_9SACH, A0A0X8HR92_9SACH, A0A0X8HUJ6_9SACH

Subsystem: Phenylalanine metabolism